TRNA-queuosine biosynthesis in Bifidobacterium catulorum

Class: tRNA modification. Proteins placed by automatic annotation (unreviewed entries).

Member: tRNA-guanosine(34) preQ1 transglycosylase (EC 2.4.2.29). Genes: tgt (DF200_02910, A0A2U2MU24)
  7-aminomethyl-7-carbaguanine + guanosine(34) in tRNA = 7-aminomethyl-7-carbaguanosine(34) in tRNA + guanine [RHEA:24104]
